# Cysteine and methionine metabolism - Rhodoferax saidenbachensis
KEGG pathway rsb00270
Organism: Rhodoferax saidenbachensis (Prokaryotes > Bacteria > Betaproteobacteria > Rhodoferax)
Genes are placed on KEGG's reference pathway by orthology. The organism may not use every step.
Only part of this genome's gene assignments is listed here.
Class: Metabolism > Amino acid metabolism

Cysteine and methionine are sulfur-containing amino acids. Cysteine is synthesized from serine through different pathways in different organism groups. In bacteria and plants, cysteine is converted from serine (via acetylserine) by transfer of hydrogen sulfide. In animals, methionine-derived homocysteine is used as sulfur source and its condensation product with serine (cystathionine) is converted to cysteine. Cysteine is metabolized to pyruvate in multiple routes. Methionine is an essential amino acid, which animals cannot synthesize. In bacteria and plants, methionine is synthesized from aspartate. S-Adenosylmethionine (SAM), synthesized from methionine and ATP, is a methyl group donor in many important transfer reactions including DNA methylation for regulation of gene expression. SAM may also be used to regenerate methionine in the methionine salvage pathway.

## Methionine biosynthesis, aspartate => homoserine => methionine (module M00017, partly present)
(1) L-Aspartate => 4-Phospho-L-aspartate. ATP + L-Aspartate <=> ADP + 4-Phospho-L-aspartate (R00480, EC 2.7.2.4). Catalysed by aspartate kinase: RS694_12200.
(2) 4-Phospho-L-aspartate => L-Aspartate 4-semialdehyde. L-Aspartate 4-semialdehyde + Orthophosphate + NADP+ <=> 4-Phospho-L-aspartate + NADPH + H+ (R02291, EC 1.2.1.11). Catalysed by aspartate-semialdehyde dehydrogenase: RS694_06325.
(3) L-Aspartate 4-semialdehyde <=> L-Homoserine. L-Homoserine + NAD+ <=> L-Aspartate 4-semialdehyde + NADH + H+ (R01773, EC 1.1.1.3). Catalysed by homoserine dehydrogenase: RS694_08660. Alternatively: L-Homoserine + NADP+ <=> L-Aspartate 4-semialdehyde + NADPH + H+ (R01775, EC 1.1.1.3). Catalysed by homoserine dehydrogenase: RS694_08660.
(4) L-Homoserine <=> O-Succinyl-L-homoserine. Reaction R01777.
(5) O-Succinyl-L-homoserine => L-Cystathionine. Reaction R03260.
(6) From the product of step 3: L-Homoserine => O-Phospho-L-homoserine. Reaction R01771.
(7) O-Phospho-L-homoserine => L-Cystathionine. Reaction R13363.
(8) L-Cystathionine => L-Homocysteine. L-Cystathionine + H2O <=> L-Homocysteine + Ammonia + Pyruvate (R01286, EC 4.4.1.13). Catalysed by cysteine-S-conjugate beta-lyase: RS694_11285.
(9) L-Homocysteine => L-Methionine. Reaction R00946 or R04405.

## Further reactions
- 5'-Methylthioadenosine => 5-Methylthio-D-ribose. 5'-Methylthioadenosine + H2O <=> Adenine + 5-Methylthio-D-ribose (R01401, EC 3.2.2.9). Catalysed by adenosylhomocysteine nucleosidase: RS694_18865.
- 5'-Methylthioadenosine => S-Methyl-5-thio-D-ribose 1-phosphate. 5'-Methylthioadenosine + Orthophosphate <=> Adenine + S-Methyl-5-thio-D-ribose 1-phosphate (R01402, EC 2.4.2.28). Catalysed by purine-nucleoside/S-methyl-5'-thioadenosine phosphorylase / adenosine deaminase: RS694_09095.
- 4-Methylthio-2-oxobutanoic acid => L-Methionine. 4-Methylthio-2-oxobutanoic acid + L-Glutamate <=> L-Methionine + 2-Oxoglutarate (R07396, EC 2.6.1.57). Catalysed by aromatic-amino-acid transaminase: RS694_11870.
- S-Adenosyl-L-homocysteine => S-Ribosyl-L-homocysteine. S-Adenosyl-L-homocysteine + H2O <=> S-Ribosyl-L-homocysteine + Adenine (R00194, EC 3.2.2.9). Catalysed by adenosylhomocysteine nucleosidase: RS694_18865.
- S-Adenosyl-L-methionine => S-Adenosyl-L-homocysteine. S-Adenosyl-L-methionine + DNA cytosine <=> S-Adenosyl-L-homocysteine + 5-Methylcytosine in DNA (R04858, EC 2.1.1.37). Catalysed by DNA (cytosine-5)-methyltransferase 1: RS694_19675.
- O-Acetyl-L-serine + Hydrogen sulfide => L-Cysteine. O-Acetyl-L-serine + Hydrogen sulfide <=> L-Cysteine + Acetate (R00897, EC 2.5.1.47). Catalysed by cysteine synthase: RS694_17335.
- 2-Oxobutanoate <=> (S)-2-Aminobutanoate. (S)-2-Aminobutanoate + 2-Oxoglutarate <=> 2-Oxobutanoate + L-Glutamate (R10991, EC 2.6.1.42). Catalysed by branched-chain amino acid aminotransferase: RS694_17755.
- (S)-2-Aminobutanoate => gamma-L-Glutamyl-L-2-aminobutyrate. ATP + L-Glutamate + (S)-2-Aminobutanoate <=> ADP + Orthophosphate + gamma-L-Glutamyl-L-2-aminobutyrate (R10993, EC 6.3.2.2). Catalysed by glutamate---cysteine ligase: RS694_06180.
- L-Cysteine <=> Pyruvate. L-Cysteine + H2O <=> Hydrogen sulfide + Pyruvate + Ammonia (R00782, EC 4.4.1.13). Catalysed by cysteine-S-conjugate beta-lyase: RS694_11285.
- Mercaptopyruvate => Pyruvate. Mercaptopyruvate + Thioredoxin <=> Hydrogen sulfide + Pyruvate + Thioredoxin disulfide (R03105, EC 2.8.1.2). Catalysed by thiosulfate/3-mercaptopyruvate sulfurtransferase: RS694_06575.
- L-Cystine => Thiocysteine. L-Cystine + H2O <=> Pyruvate + Ammonia + Thiocysteine (R02408, EC 4.4.1.13). Catalysed by cysteine-S-conjugate beta-lyase: RS694_11285.
- L-Serine => Dehydroalanine. L-Serine <=> Dehydroalanine + H2O (R00590, EC 4.3.1.17). Catalysed by L-serine dehydratase: RS694_06985; L-serine/L-threonine ammonia-lyase: RS694_08715.
- O-Phospho-L-serine <=> 3-Phosphonooxypyruvate. O-Phospho-L-serine + 2-Oxoglutarate <=> 3-Phosphonooxypyruvate + L-Glutamate (R04173, EC 2.6.1.52). Catalysed by phosphoserine aminotransferase: RS694_06695.
- 3-Phosphonooxypyruvate <=> 3-Phospho-D-glycerate. 3-Phospho-D-glycerate + NAD+ <=> 3-Phosphonooxypyruvate + NADH + H+ (R01513, EC 1.1.1.95). Catalysed by D-3-phosphoglycerate dehydrogenase / 2-oxoglutarate reductase: RS694_08185.
- O-Phospho-L-serine => L-Cysteine. O-Phospho-L-serine + Hydrogen sulfide <=> L-Cysteine + Orthophosphate (R07274, EC 2.5.1.47). Catalysed by cysteine synthase: RS694_17335.
- (2R)-3-Sulfolactate <=> 3-Sulfopyruvate. (2R)-3-Sulfolactate + NAD+ <=> 3-Sulfopyruvate + NADH + H+ (R07136, EC 1.1.1.37). Catalysed by malate dehydrogenase: RS694_06390.

## Modules complete in this genome
- Cysteine biosynthesis, serine => cysteine (M00021)
